Pathway: Glycerolipid metabolism - Parvimonas parva
KEGG pathway ppag00561
Organism: Parvimonas parva (Prokaryotes > Bacteria > other Bacillota > Parvimonas)
The steps and any description are KEGG's general ones. This genome's genes are matched to them by orthology.
Only part of this genome's gene assignments is listed here.
Class: Metabolism > Lipid metabolism

## Reactions
* Glycerol => sn-Glycerol 3-phosphate. ATP + Glycerol <=> ADP + sn-Glycerol 3-phosphate (R00847, EC 2.7.1.30). Catalysed by glycerol kinase: glpK (GAI15033_00330).
* Acyl phosphate + sn-Glycerol 3-phosphate => 1-Acyl-sn-glycerol 3-phosphate. Acyl phosphate + sn-Glycerol 3-phosphate <=> 1-Acyl-sn-glycerol 3-phosphate + Orthophosphate (R12241, EC 2.3.1.275). Catalysed by acyl phosphate:glycerol-3-phosphate acyltransferase: plsY (GAI15033_04220).
* Acyl-[acyl-carrier protein] => Acyl phosphate. Acyl-[acyl-carrier protein] + Orthophosphate <=> Acyl phosphate + Acyl-carrier protein (R12240, EC 2.3.1.274). Catalysed by phosphate acyltransferase: plsX (GAI15033_06790).
